Organism: Ketobacter alkanivorans. Proteins placed by automatic annotation (unreviewed entries).

Sub-pathway: 2-oxobutanoate from L-threonine
Step 1 of 1: threonine ammonia-lyase (EC 4.3.1.19). Genes: ilvA (Kalk_13440, A0A2K9LPH5)
  L-threonine = 2-oxobutanoate + NH4(+) [RHEA:22108]

Sub-pathway: L-isoleucine from 2-oxobutanoate
Step 1 of 4: acetolactate synthase (EC 2.2.1.6). Genes: Kalk_05670 (A0A2K9LI71), ilvB (Kalk_05675, A0A2K9LID5)
  2 pyruvate + H(+) = (2S)-2-acetolactate + CO2 [RHEA:25249]
Step 2 of 4: ketol-acid reductoisomerase (NADP(+)) (EC 1.1.1.86); ketol-acid reductoisomerase [NAD(P)(+)] (EC 1.1.1.383). Genes: ilvC (Kalk_05665, A0A2K9LHV5)
  (2R)-2,3-dihydroxy-3-methylbutanoate + NADP(+) = (2S)-2-acetolactate + NADPH + H(+) [RHEA:22068]
  (2R,3R)-2,3-dihydroxy-3-methylpentanoate + NADP(+) = (S)-2-ethyl-2-hydroxy-3-oxobutanoate + NADPH + H(+) [RHEA:13493]
Step 3 of 4: dihydroxy-acid dehydratase (EC 4.2.1.9). Genes: ilvD (Kalk_17795, A0A2K9LTL6)
  (2R,3R)-2,3-dihydroxy-3-methylpentanoate = (S)-3-methyl-2-oxopentanoate + H2O [RHEA:27694]
  (2R)-2,3-dihydroxy-3-methylbutanoate = 3-methyl-2-oxobutanoate + H2O [RHEA:24809]
Step 4 of 4: branched-chain-amino-acid transaminase (EC 2.6.1.42). Genes: ilvE (Kalk_13870, A0A2K9LMS3)
  L-leucine + 2-oxoglutarate = 4-methyl-2-oxopentanoate + L-glutamate [RHEA:18321]
  L-valine + 2-oxoglutarate = 3-methyl-2-oxobutanoate + L-glutamate [RHEA:24813]
  L-isoleucine + 2-oxoglutarate = (S)-3-methyl-2-oxopentanoate + L-glutamate [RHEA:24801]

Pathway: L-isoleucine biosynthesis (amino-acid biosynthesis) in Ketobacter alkanivorans.
